# Glycoside Hydrolase family GH16_23

CAZy family.
Activities in Family: : [retaining] β-1,3-glucanosyltransglucosidase (EC 2.4.1.-); β-transglycosidase (EC 2.4.1.-); Chitin β-1,3/1,6-glucanosyltransferase (EC 2.4.1.-); Xyloglucan:xyloglucosyl transferase (EC 2.4.1.207); GlcNAc-α-1,4-Gal-releasing endo-β-galactosidase (EC 3.2.1.-); MLG endo-β-1,4-glucosidase (EC 3.2.1.-); [retaining] β-1,3-glucanase (EC 3.2.1.-); α-carrageenase (EC 3.2.1.-); β-carrageenase (EC 3.2.1.-); Endo-β-1,4-galactosidase (EC 3.2.1.-); Keratan-sulfate endo-β-1,4-galactosidase / keratanase (EC 3.2.1.103); Xyloglucan-specific endo-β-1,4-glucanase / endo-xyloglucanase (EC 3.2.1.151); [retaining] β-porphyranase (EC 3.2.1.178); Endo-β-1,3-galactanase (EC 3.2.1.181); β-glucosidase (EC 3.2.1.21); β-galactosidase (EC 3.2.1.23); Hyaluronidase / hyaluronoglucosaminidase (EC 3.2.1.35); Endo-β-1,3-glucanase / laminarinase (EC 3.2.1.39); Exo-β-1,3-glucanase (EC 3.2.1.58); Endo-β-1,3(4)-glucanase / lichenase-laminarinase (EC 3.2.1.6); Lichenase / endo-β-1,3-1,4-glucanase (EC 3.2.1.73); β-agarase (EC 3.2.1.81); κ-carrageenase (EC 3.2.1.83);
Activities in Sub Family: No known activity in this subfamily.
Mechanism: Retaining e
Clan: GH-B
3D Structure Status: β-jelly roll
Catalytic Nucleophile/Base: Glu (experimental)
Catalytic Proton Donor: Glu (experimental)
Note: Subfamilies established in (Viborg et al., 2019) [PMID: 31501245]